Organism: Zea mays
Source: MapMan bin assignment (PLAZA 5.0)

Phytochelatin synthase (2):
- Zm00001eb245090
- LOC100382428 (Glutathione gamma-glutamylcysteinyltransferase 2)

Class lambda S-transferase (6):
- LOC100281225 (uncharacterized LOC100281225)
- LOC100282090 (IN2-1 protein)
- LOC100282747 (uncharacterized LOC100282747)
- LOC100383780 (protein IN2-1-like)
- LOC542388 (safener induced 1)
- Zm00001eb409070

MapMan bin: External stimuli response > toxic compounds > arsenic > glutathione-mediated detoxification
Identifier: 26.7.2.3
Parent bin: External stimuli response > toxic compounds > arsenic
Child terms with annotated genes: External stimuli response > toxic compounds > arsenic > glutathione-mediated detoxification > phytochelatin synthase (PCS) (2); External stimuli response > toxic compounds > arsenic > glutathione-mediated detoxification > class lambda glutathione S-transferase (6)
